Organism: Mangrovibacillus cuniculi R1DC41, genome GCF_015482585.1 (Bacilli); 2 of 11 orthologous groups of one pathway present.

- GntF, Gluconate kinase (COG1070; EC 2.7.1.12): G8O30_RS09340 (WP_239671820.1, 509 aa)
  D-gluconate + ATP = 6-phospho-D-gluconate + ADP + H(+)
- Gad, Gluconate dehydratase (COG4948; EC 4.2.1.39): G8O30_RS10225 (WP_239671986.1, 368 aa)
  D-gluconate = 2-dehydro-3-deoxy-D-gluconate + H2O
Not found in this genome: Gdh (COG1063), Gld (COG2303), Gnl (COG3386), GntK (COG3265), CutA (COG1529), CutB (COG1319), CutC (COG2080), GckA (COG2379), GarK (COG1929)

Pathway or system: Non-phosphorylated Entner-Doudoroff pathway.
